A KEGG organism pathway
Organism: Mycolicibacterium vanbaalenii (Prokaryotes > Bacteria > Actinomycetota > Mycolicibacterium)
Projected from a reference pathway through KEGG orthologs, so not all of it need apply to this organism.

[Reactions]
- UDP-N-acetyl-alpha-D-glucosamine => UDP-N-acetyl-3-(1-carboxyvinyl)-D-glucosamine. Phosphoenolpyruvate + UDP-N-acetyl-alpha-D-glucosamine <=> UDP-N-acetyl-3-(1-carboxyvinyl)-D-glucosamine + Orthophosphate (R00660, EC 2.5.1.7). Catalysed by UDP-N-acetylglucosamine 1-carboxyvinyltransferase: Mvan_4324.
- UDP-N-acetyl-3-(1-carboxyvinyl)-D-glucosamine => UDP-N-acetylmuramate. UDP-N-acetylmuramate + NAD+ <=> UDP-N-acetyl-3-(1-carboxyvinyl)-D-glucosamine + NADH + H+ (R03191, EC 1.3.1.98). Catalysed by UDP-N-acetylmuramate dehydrogenase: Mvan_0823.
- UDP-N-acetylmuramate => UDP-N-acetylmuramoyl-L-alanine. ATP + UDP-N-acetylmuramate + L-Alanine <=> ADP + Orthophosphate + UDP-N-acetylmuramoyl-L-alanine (R03193, EC 6.3.2.8). Catalysed by UDP-N-acetylmuramate--alanine ligase: Mvan_3522.
- UDP-N-acetylmuramoyl-L-alanine => UDP-N-acetylmuramoyl-L-alanyl-D-glutamate. ATP + UDP-N-acetylmuramoyl-L-alanine + D-Glutamate <=> ADP + Orthophosphate + UDP-N-acetylmuramoyl-L-alanyl-D-glutamate (R02783, EC 6.3.2.9). Catalysed by UDP-N-acetylmuramoylalanine--D-glutamate ligase: Mvan_3525.
- UDP-N-acetylmuramoyl-L-alanyl-gamma-D-glutamyl-L-lysine + D-Alanyl-D-alanine => UDPMurNAc(oyl-L-Ala-D-gamma-Glu-L-Lys-D-Ala-D-Ala). ATP + UDP-N-acetylmuramoyl-L-alanyl-gamma-D-glutamyl-L-lysine + D-Alanyl-D-alanine <=> ADP + Orthophosphate + UDPMurNAc(oyl-L-Ala-D-gamma-Glu-L-Lys-D-Ala-D-Ala) (R04573, EC 6.3.2.10). Catalysed by UDP-N-acetylmuramoyl-tripeptide--D-alanyl-D-alanine ligase: Mvan_3527.
- UDPMurNAc(oyl-L-Ala-D-gamma-Glu-L-Lys-D-Ala-D-Ala) + di-trans,poly-cis-Undecaprenyl phosphate => MurAc(oyl-L-Ala-D-gamma-Glu-L-Lys-D-Ala-D-Ala)-diphospho-undecaprenol. UDPMurNAc(oyl-L-Ala-D-gamma-Glu-L-Lys-D-Ala-D-Ala) + di-trans,poly-cis-Undecaprenyl phosphate <=> UMP + MurAc(oyl-L-Ala-D-gamma-Glu-L-Lys-D-Ala-D-Ala)-diphospho-undecaprenol (R05629, EC 2.7.8.13). Catalysed by phospho-N-acetylmuramoyl-pentapeptide-transferase: Mvan_3526.
- MurAc(oyl-L-Ala-D-gamma-Glu-L-Lys-D-Ala-D-Ala)-diphospho-undecaprenol => Undecaprenyl-diphospho-N-acetylmuramoyl-(N-acetylglucosamine)-L-alanyl-gamma-D-glutamyl-L-lysyl-D-alanyl-D-alanine. MurAc(oyl-L-Ala-D-gamma-Glu-L-Lys-D-Ala-D-Ala)-diphospho-undecaprenol + UDP-N-acetyl-alpha-D-glucosamine <=> Undecaprenyl-diphospho-N-acetylmuramoyl-(N-acetylglucosamine)-L-alanyl-gamma-D-glutamyl-L-lysyl-D-alanyl-D-alanine + UDP (R05662, EC 2.4.1.227). Catalysed by UDP-N-acetylglucosamine--N-acetylmuramyl-(pentapeptide) pyrophosphoryl-undecaprenol N-acetylglucosamine transferase: Mvan_3523.
- Undecaprenyl-diphospho-N-acetylmuramoyl-(N-acetylglucosamine)-L-alanyl-gamma-D-glutamyl-L-lysyl-D-alanyl-D-alanine => Undecaprenyl-diphospho-N-acetylmuramoyl-(N-acetylglucosamine)-L-alanyl-D-isoglutaminyl-L-lysyl-D-alanyl-D-alanine. ATP + Undecaprenyl-diphospho-N-acetylmuramoyl-(N-acetylglucosamine)-L-alanyl-gamma-D-glutamyl-L-lysyl-D-alanyl-D-alanine + Ammonia <=> ADP + Orthophosphate + Undecaprenyl-diphospho-N-acetylmuramoyl-(N-acetylglucosamine)-L-alanyl-D-isoglutaminyl-L-lysyl-D-alanyl-D-alanine (R05030, EC 6.3.5.13). Catalysed by lipid II isoglutaminyl synthase (glutamine-hydrolysing): Mvan_5521; lipid II isoglutaminyl synthase (glutamine-hydrolysing): Mvan_5520.
- UDP-N-acetylmuramoyl-L-alanyl-D-glutamate => UDP-N-acetylmuramoyl-L-alanyl-gamma-D-glutamyl-meso-2,6-diaminopimelate. ATP + UDP-N-acetylmuramoyl-L-alanyl-D-glutamate + meso-2,6-Diaminoheptanedioate <=> ADP + Orthophosphate + UDP-N-acetylmuramoyl-L-alanyl-gamma-D-glutamyl-meso-2,6-diaminopimelate (R02788, EC 6.3.2.13). Catalysed by UDP-N-acetylmuramoyl-L-alanyl-D-glutamate--2,6-diaminopimelate ligase: Mvan_3528.
- UDP-N-acetylmuramoyl-L-alanyl-gamma-D-glutamyl-meso-2,6-diaminopimelate + D-Alanyl-D-alanine => UDP-N-acetylmuramoyl-L-alanyl-D-glutamyl-6-carboxy-L-lysyl-D-alanyl-D-alanine. ATP + UDP-N-acetylmuramoyl-L-alanyl-gamma-D-glutamyl-meso-2,6-diaminopimelate + D-Alanyl-D-alanine <=> ADP + Orthophosphate + UDP-N-acetylmuramoyl-L-alanyl-D-glutamyl-6-carboxy-L-lysyl-D-alanyl-D-alanine (R04617, EC 6.3.2.10). Catalysed by UDP-N-acetylmuramoyl-tripeptide--D-alanyl-D-alanine ligase: Mvan_3527.
- UDP-N-acetylmuramoyl-L-alanyl-D-glutamyl-6-carboxy-L-lysyl-D-alanyl-D-alanine + di-trans,poly-cis-Undecaprenyl phosphate => Undecaprenyl-diphospho-N-acetylmuramoyl-L-alanyl-D-glutamyl-meso-2,6-diaminopimeloyl-D-alanyl-D-alanine. UDP-N-acetylmuramoyl-L-alanyl-D-glutamyl-6-carboxy-L-lysyl-D-alanyl-D-alanine + di-trans,poly-cis-Undecaprenyl phosphate <=> UMP + Undecaprenyl-diphospho-N-acetylmuramoyl-L-alanyl-D-glutamyl-meso-2,6-diaminopimeloyl-D-alanyl-D-alanine (R05630, EC 2.7.8.13). Catalysed by phospho-N-acetylmuramoyl-pentapeptide-transferase: Mvan_3526.
- Undecaprenyl-diphospho-N-acetylmuramoyl-L-alanyl-D-glutamyl-meso-2,6-diaminopimeloyl-D-alanyl-D-alanine => Undecaprenyl-diphospho-N-acetylmuramoyl-(N-acetylglucosamine)-L-alanyl-D-glutamyl-meso-2,6-diaminopimeloyl-D-alanyl-D-alanine. Undecaprenyl-diphospho-N-acetylmuramoyl-L-alanyl-D-glutamyl-meso-2,6-diaminopimeloyl-D-alanyl-D-alanine + UDP-N-acetyl-alpha-D-glucosamine <=> Undecaprenyl-diphospho-N-acetylmuramoyl-(N-acetylglucosamine)-L-alanyl-D-glutamyl-meso-2,6-diaminopimeloyl-D-alanyl-D-alanine + UDP (R05032, EC 2.4.1.227). Catalysed by UDP-N-acetylglucosamine--N-acetylmuramyl-(pentapeptide) pyrophosphoryl-undecaprenol N-acetylglucosamine transferase: Mvan_3523.
- UDP-N-acetyl-3-(1-carboxyvinyl)-D-glucosamine => UDP-N-acetylmuramate. UDP-N-acetylmuramate + NADP+ <=> UDP-N-acetyl-3-(1-carboxyvinyl)-D-glucosamine + NADPH + H+ (R03192, EC 1.3.1.98). Catalysed by UDP-N-acetylmuramate dehydrogenase: Mvan_0823.
- D-Alanine <=> D-Alanyl-D-alanine. ATP + 2 D-Alanine <=> ADP + Orthophosphate + D-Alanyl-D-alanine (R01150, EC 6.3.2.4). Catalysed by D-alanine-D-alanine ligase: Mvan_2143.
- di-trans,poly-cis-Undecaprenyl diphosphate => di-trans,poly-cis-Undecaprenyl phosphate. di-trans,poly-cis-Undecaprenyl diphosphate + H2O <=> di-trans,poly-cis-Undecaprenyl phosphate + Orthophosphate (R05627, EC 3.6.1.27). Catalysed by undecaprenyl-diphosphatase: Mvan_3483.

[Other genes on the map]
- Mvan_3529: Peptidoglycan glycosyltransferase [K03587; EC 3.4.16.4]
- Mvan_0026: cell elongation-specific peptidoglycan biosynthesis regulator RodA [K03588; EC 2.4.99.28]
- Mvan_3524: cell division-specific peptidoglycan biosynthesis regulator FtsW [K03588; EC 2.4.99.28]
- Mvan_0025: cell elongation-specific peptidoglycan D,D-transpeptidase [K05364]
- Mvan_1562: Serine-type D-Ala-D-Ala carboxypeptidase [K07258; EC 3.4.16.4]
- Mvan_2183: peptidase S11, D-alanyl-D-alanine carboxypeptidase 1 [K07258; EC 3.4.16.4]
- Mvan_2184: Serine-type D-Ala-D-Ala carboxypeptidase [K07258; EC 3.4.16.4]
- Mvan_5380: D-alanyl-D-alanine carboxypeptidase/D-alanyl-D-alanine-endopeptidase [K07259; EC 3.4.16.4, 3.4.21.-]
- Mvan_4520: peptidase M15B and M15C, D,D-carboxypeptidase VanY/endolysin [K07260; EC 3.4.17.14]

This pathway is Peptidoglycan biosynthesis - Mycolicibacterium vanbaalenii.
KEGG pathway mva00550
Class: Metabolism > Glycan biosynthesis and metabolism
